# Streptomycin biosynthesis - Limnospira platensis
KEGG pathway arp00521
Organism: Limnospira platensis (Prokaryotes > Bacteria > Cyanobacteriota > Limnospira)
The steps and any description are KEGG's general ones. This genome's genes are matched to them by orthology.
Class: Metabolism > Biosynthesis of other secondary metabolites

Streptomycin is an aminocyclitol-aminoglycoside antibiotic produced by Streptomyces griseus. Streptomycin consists of aminocyclitol (streptidine), 6-deoxyhexose (streptose), and N-methyl-L-glucosamine moieties, which are formed by independent biosynthetic pathways. All of the moieties are derived from D-glucose. The streptidine moiety is synthesized via myo-inositol, which is then oxidized at C-1 and transaminated to give scyllo-inosamine. After phosphorylation, the compound is transamidinated by arginine. The same procedure is repeated at the C-3 position. The streptose moiety is made from D-glucose via a dTDP-glucose pathway. The exact biosynthetic route for the N-methyl-L-glucosamine moiety is unknown, though the biosynthetic gene cluster have been proposed.

[dTDP-L-Rha biosynthesis, Glc-1P => dTDP-L-Rha (module M00793, complete in this genome)]
Step 1: D-Glucose 1-phosphate => dTDP-glucose. dTTP + D-Glucose 1-phosphate <=> Diphosphate + dTDP-glucose (R02328, EC 2.7.7.24). Catalysed by glucose-1-phosphate thymidylyltransferase: rfbA (NIES39_H01250).
Step 2: dTDP-glucose => dTDP-4-oxo-6-deoxy-D-glucose. dTDP-glucose <=> dTDP-4-oxo-6-deoxy-D-glucose + H2O (R06513, EC 4.2.1.46). Catalysed by dTDP-glucose 4,6-dehydratase: rfbB (NIES39_O04360).
Step 3: dTDP-4-oxo-6-deoxy-D-glucose <=> dTDP-4-dehydro-beta-L-rhamnose (R06514, EC 5.1.3.13). Catalysed by dTDP-4-dehydrorhamnose 3,5-epimerase: rfbC (NIES39_C03110), rfbC (NIES39_H01230).
Step 4: dTDP-4-dehydro-beta-L-rhamnose => dTDP-L-rhamnose. dTDP-L-rhamnose + NADP+ <=> dTDP-4-dehydro-beta-L-rhamnose + NADPH + H+ (R02777, EC 1.1.1.133). Catalysed by dTDP-4-dehydrorhamnose reductase: NIES39_C04420, rfbD (NIES39_H01240).

[Further reactions]
- D-Glucose 1-phosphate <=> D-Glucose 6-phosphate (R08639, EC 5.4.2.2). Catalysed by phosphoglucomutase: NIES39_M02780.
- D-Glucose 6-phosphate <=> 1D-myo-Inositol 3-phosphate (R07324, EC 5.5.1.4). Catalysed by myo-inositol-1-phosphate synthase: ino1 (NIES39_D00640).
- 1D-myo-Inositol 3-phosphate => myo-Inositol. 1D-myo-Inositol 3-phosphate + H2O <=> myo-Inositol + Orthophosphate (R01187, EC 3.1.3.25). Catalysed by myo-inositol-1(or 4)-monophosphatase: NIES39_E01670.
- D-Glucose => D-Glucose 6-phosphate. ATP + D-Glucose <=> ADP + D-Glucose 6-phosphate (R00299, EC 2.7.1.2). Catalysed by glucokinase: glk (NIES39_L03070); glucokinase: NIES39_C05490, glk (NIES39_L01770).

[Compounds on the reference map, across all species]
D-Glucose; D-Glucose 6-phosphate; D-Glucose 1-phosphate; myo-Inositol; Streptomycin; dTDP-4-dehydro-beta-L-rhamnose; 2,4,6/3,5-Pentahydroxycyclohexanone; dTDP-glucose; Streptidine 6-phosphate; Streptomycin 6-phosphate; 1-Amino-1-deoxy-scyllo-inositol; Dihydrostreptomycin 6-phosphate; 1-Amino-1-deoxy-scyllo-inositol 4-phosphate; 1-Guanidino-1-deoxy-scyllo-inositol 4-phosphate; 1D-1-Guanidino-3-amino-1,3-dideoxy-scyllo-inositol; dTDP-L-rhamnose; dTDP-L-dihydrostreptose; 1D-myo-Inositol 3-phosphate; 1-Guanidino-1-deoxy-scyllo-inositol; 1D-1-Guanidino-1-deoxy-3-dehydro-scyllo-inositol; O-(1->4)-alpha-L-Dihydrostreptosyl-streptidine 6-phosphate; NDP-N-methyl-L-glucosamine; N1-Amidinostreptamine 6-phosphate; dTDP-4-oxo-6-deoxy-D-glucose

[Modules complete in this genome]
- dTDP-L-Rha biosynthesis, Glc-1P => dTDP-L-Rha (M00793)

[Related pathways]
- Polyketide sugar unit biosynthesis
